A KEGG organism pathway
Organism: Rhizobium acidisoli (Prokaryotes > Bacteria > Alphaproteobacteria > Rhizobium)
Derived from the reference map by orthology, which does not show that the pathway is active here.

## Reaction sequence 1
1. Pyruvate + Thiamin diphosphate => 2-(alpha-Hydroxyethyl)thiamine diphosphate. Pyruvate + Thiamin diphosphate <=> 2-(alpha-Hydroxyethyl)thiamine diphosphate + CO2 (R00014, EC 1.2.4.1). Catalysed by pyruvate dehydrogenase E1 component subunit alpha: pdhA (CO657_08170); pyruvate dehydrogenase E1 component subunit beta: CO657_08175.
2. 2-(alpha-Hydroxyethyl)thiamine diphosphate + Enzyme N6-(lipoyl)lysine <=> [Dihydrolipoyllysine-residue acetyltransferase] S-acetyldihydrolipoyllysine + Thiamin diphosphate (R03270, EC 1.2.4.1). Catalysed by pyruvate dehydrogenase E1 component subunit alpha: pdhA; pyruvate dehydrogenase E1 component subunit beta: CO657_08175.
3. [Dihydrolipoyllysine-residue acetyltransferase] S-acetyldihydrolipoyllysine <=> Acetyl-CoA + Enzyme N6-(dihydrolipoyl)lysine. Acetyl-CoA + Enzyme N6-(dihydrolipoyl)lysine <=> CoA + [Dihydrolipoyllysine-residue acetyltransferase] S-acetyldihydrolipoyllysine (R02569, EC 2.3.1.12). Catalysed by pyruvate dehydrogenase E2 component (dihydrolipoyllysine-residue acetyltransferase): CO657_08180.
Alternative to steps 1-3: Pyruvate => Acetyl-CoA. Pyruvate + CoA + NAD+ <=> Acetyl-CoA + CO2 + NADH + H+ (R00209, EC 1.2.1.104). Catalysed by pyruvate dehydrogenase E1 component subunit alpha: pdhA; pyruvate dehydrogenase E1 component subunit beta: CO657_08175; dihydrolipoyl dehydrogenase: lpdA (CO657_35185), lpdA (CO657_08195), CO657_18805; pyruvate dehydrogenase E2 component (dihydrolipoyllysine-residue acetyltransferase): CO657_08180.
4. Enzyme N6-(dihydrolipoyl)lysine <=> Enzyme N6-(lipoyl)lysine. Enzyme N6-(dihydrolipoyl)lysine + NAD+ <=> Enzyme N6-(lipoyl)lysine + NADH + H+ (R07618, EC 1.8.1.4). Catalysed by dihydrolipoyl dehydrogenase: lpdA, CO657_18805.

## Reaction sequence 2
1. (S)-Malate <=> Pyruvate + CO2. (S)-Malate + NADP+ <=> Pyruvate + CO2 + NADPH + H+ (R00216, EC 1.1.1.40). Catalysed by malate dehydrogenase (oxaloacetate-decarboxylating)(NADP+): CO657_00165, CO657_10010.
2. Pyruvate <=> Phosphoenolpyruvate. ATP + Pyruvate + Orthophosphate <=> AMP + Phosphoenolpyruvate + Diphosphate (R00206, EC 2.7.9.1). Catalysed by pyruvate, orthophosphate dikinase: CO657_03485.

## Further reactions
Oxaloacetate <=> (S)-Malate. (S)-Malate + NAD+ <=> Oxaloacetate + NADH + H+ (R00342, EC 1.1.1.37). Catalysed by malate dehydrogenase: mdh (CO657_18860).
Phosphoenolpyruvate => Pyruvate. ATP + Pyruvate <=> ADP + Phosphoenolpyruvate (R00200, EC 2.7.1.40). Catalysed by pyruvate kinase: pyk (CO657_16920).
Acetyl phosphate => Acetate. Acetyl phosphate + H2O <=> Acetate + Orthophosphate (R00317, EC 3.6.1.7). Catalysed by acylphosphatase: CO657_10100.
Acetate <=> Acetyl adenylate. ATP + Acetate <=> Diphosphate + Acetyl adenylate (R00316, EC 6.2.1.1). Catalysed by acetyl-CoA synthetase: CO657_18210, acs (CO657_20150).
Acetyl adenylate <=> Acetyl-CoA. Acetyl adenylate + CoA <=> AMP + Acetyl-CoA (R00236, EC 6.2.1.1). Catalysed by acetyl-CoA synthetase: CO657_18210, acs.
Acetyl-CoA => Acetoacetyl-CoA. 2 Acetyl-CoA <=> CoA + Acetoacetyl-CoA (R00238, EC 2.3.1.9). Catalysed by acetyl-CoA C-acetyltransferase: CO657_35160, CO657_01120, CO657_19550, CO657_28250.
Acetyl-CoA => (S)-Malate. (S)-Malate + CoA <=> Acetyl-CoA + H2O + Glyoxylate (R00472, EC 2.3.3.9). Catalysed by malate synthase: CO657_20490.
Pyruvate => Oxaloacetate. ATP + Pyruvate + HCO3- <=> ADP + Orthophosphate + Oxaloacetate (R00344, EC 6.4.1.1). Catalysed by pyruvate carboxylase: pyc (CO657_19635).
Acetyl-CoA => Malonyl-CoA. ATP + Acetyl-CoA + HCO3- <=> ADP + Orthophosphate + Malonyl-CoA (R00742, EC 6.4.1.2). Catalysed by acetyl-CoA carboxylase, biotin carboxylase subunit: accC (CO657_34595), accC (CO657_07805); acetyl-CoA carboxylase carboxyl transferase subunit alpha: CO657_18510; acetyl-CoA carboxylase carboxyl transferase subunit beta: CO657_20340; acetyl-CoA carboxylase biotin carboxyl carrier protein: CO657_34600, CO657_07810.
Acetyl-CoA <=> Acetate. Acetyl-CoA + Propanoate <=> Acetate + Propanoyl-CoA (R00928, EC 2.8.3.1). Catalysed by propionate CoA-transferase: CO657_06940.
Acetyl-CoA => alpha-Isopropylmalate. alpha-Isopropylmalate + CoA <=> Acetyl-CoA + 3-Methyl-2-oxobutanoic acid + H2O (R01213, EC 2.3.3.13). Catalysed by 2-isopropylmalate synthase: CO657_05475, leuA (CO657_14335).
(R)-Lactate => Pyruvate. (R)-Lactate + 2 Ferricytochrome c <=> Pyruvate + 2 Ferrocytochrome c + 2 H+ (R00197, EC 1.1.2.4). Catalysed by D-lactate dehydrogenase (cytochrome): CO657_12910.
Oxaloacetate <=> Phosphoenolpyruvate. ATP + Oxaloacetate <=> ADP + Phosphoenolpyruvate + CO2 (R00341, EC 4.1.1.49). Catalysed by phosphoenolpyruvate carboxykinase (ATP): CO657_20410.
Phosphoenolpyruvate => Pyruvate. Nucleoside triphosphate + Pyruvate <=> NDP + Phosphoenolpyruvate (R02320, EC 2.7.1.40). Catalysed by pyruvate kinase: pyk.
(S)-Malate <=> Fumarate. (S)-Malate <=> Fumarate + H2O (R01082, EC 4.2.1.2). Catalysed by fumarate hydratase, class I: CO657_10140; fumarate hydratase, class II: fumC (CO657_10130).
(S)-Lactate => Pyruvate. (S)-Lactate + 2 Ferricytochrome c <=> Pyruvate + 2 Ferrocytochrome c + 2 H+ (R00196, EC 1.1.2.3). Catalysed by L-lactate dehydrogenase (cytochrome): CO657_00345, CO657_14715, CO657_34055.
Ethanol <=> Acetaldehyde. Ethanol + NADP+ <=> Acetaldehyde + NADPH + H+ (R00746, EC 1.1.1.2). Catalysed by alcohol dehydrogenase (NADP+): CO657_12655.
Acetaldehyde <=> Acetate. Acetaldehyde + NAD+ + H2O <=> Acetate + NADH + H+ (R00710, EC 1.2.1.3). Catalysed by aldehyde dehydrogenase (NAD+): CO657_33785.
Acetaldehyde <=> Acetate. Acetaldehyde + NADP+ + H2O <=> Acetate + NADPH + H+ (R00711, EC 1.2.1.-). Catalysed by aldehyde dehydrogenase: CO657_18005.
Ethanol <=> Acetaldehyde. Ethanol + NAD+ <=> Acetaldehyde + NADH + H+ (R00754, EC 1.1.1.1). Catalysed by alcohol dehydrogenase: CO657_04450, CO657_10795; S-(hydroxymethyl)glutathione dehydrogenase / alcohol dehydrogenase: CO657_09420, CO657_27375.
(R)-S-Lactoylglutathione => (R)-Lactate. (R)-S-Lactoylglutathione + H2O <=> Glutathione + (R)-Lactate (R01736, EC 3.1.2.6). Catalysed by hydroxyacylglutathione hydrolase: CO657_14080, gloB (CO657_18430).
(R)-Lactaldehyde <=> Methylglyoxal. (R)-Lactaldehyde + NAD+ <=> Methylglyoxal + NADH + H+ (R02527, EC 1.1.1.79). Catalysed by glyoxylate/hydroxypyruvate reductase: CO657_21325, CO657_33805.
(R)-S-Lactoylglutathione <=> Methylglyoxal. (R)-S-Lactoylglutathione <=> Glutathione + Methylglyoxal (R02530, EC 4.4.1.5). Catalysed by lactoylglutathione lyase: CO657_00720, gloA (CO657_07885), CO657_17485.

This pathway is Pyruvate metabolism - Rhizobium acidisoli.
KEGG pathway rad00620
Class: Metabolism > Carbohydrate metabolism

## Modules complete in this genome
Pyruvate oxidation, pyruvate => acetyl-CoA (M00307)
CAM (Crassulacean acid metabolism), light (M00169)
